Glycolysis / Gluconeogenesis - Protaetiibacter larvae
KEGG pathway lyk00010
Organism: Protaetiibacter larvae (Prokaryotes > Bacteria > Actinomycetota > Protaetiibacter)
Derived from the reference map by orthology, which does not show that the pathway is active here.
Class: Metabolism > Carbohydrate metabolism

Glycolysis (Embden-Meyerhof pathway), glucose => pyruvate (module M00001, complete in this genome):
Step 1: alpha-D-Glucose => alpha-D-Glucose 6-phosphate. ATP + alpha-D-Glucose <=> ADP + alpha-D-Glucose 6-phosphate (R01786, EC 2.7.1.2). Catalysed by glucokinase: FLP23_04460, FLP23_08050. Alternatively: Polyphosphate + alpha-D-Glucose <=> Polyphosphate + alpha-D-Glucose 6-phosphate (R02189, EC 2.7.1.63). Catalysed by polyphosphate glucokinase: FLP23_09420.
Step 2: alpha-D-Glucose 6-phosphate <=> D-Fructose 6-phosphate (R13199, EC 5.3.1.9). Catalysed by glucose-6-phosphate isomerase: FLP23_08675.
Step 3: D-Fructose 6-phosphate => D-Fructose 1,6-bisphosphate. ATP + D-Fructose 6-phosphate <=> ADP + D-Fructose 1,6-bisphosphate (R00756, EC 2.7.1.11). Catalysed by ATP-dependent phosphofructokinase / diphosphate-dependent phosphofructokinase: FLP23_03170.
Step 4: D-Fructose 1,6-bisphosphate <=> Glycerone phosphate + D-Glyceraldehyde 3-phosphate (R01068, EC 4.1.2.13). Catalysed by fructose-bisphosphate aldolase, class II: fbaA (FLP23_05930).
Step 5: Glycerone phosphate <=> D-Glyceraldehyde 3-phosphate. D-Glyceraldehyde 3-phosphate <=> Glycerone phosphate (R01015, EC 5.3.1.1). Catalysed by triosephosphate isomerase (TIM): FLP23_08705.
Step 6: D-Glyceraldehyde 3-phosphate <=> 3-Phospho-D-glyceroyl phosphate. D-Glyceraldehyde 3-phosphate + Orthophosphate + NAD+ <=> 3-Phospho-D-glyceroyl phosphate + NADH + H+ (R01061, EC 1.2.1.12). Catalysed by glyceraldehyde 3-phosphate dehydrogenase (phosphorylating): gap (FLP23_03335), gap (FLP23_08715).
Step 7: 3-Phospho-D-glyceroyl phosphate <=> 3-Phospho-D-glycerate. ATP + 3-Phospho-D-glycerate <=> ADP + 3-Phospho-D-glyceroyl phosphate (R01512, EC 2.7.2.3). Catalysed by phosphoglycerate kinase: FLP23_08710.
Step 8: 3-Phospho-D-glycerate <=> 2-Phospho-D-glycerate. 2-Phospho-D-glycerate <=> 3-Phospho-D-glycerate (R01518, EC 5.4.2.11). Catalysed by 2,3-bisphosphoglycerate-dependent phosphoglycerate mutase: FLP23_04620.
Step 9: 2-Phospho-D-glycerate <=> Phosphoenolpyruvate. 2-Phospho-D-glycerate <=> Phosphoenolpyruvate + H2O (R00658, EC 4.2.1.11). Catalysed by enolase 1/2/3: FLP23_05720.
Step 10: Phosphoenolpyruvate => Pyruvate. ATP + Pyruvate <=> ADP + Phosphoenolpyruvate (R00200, EC 2.7.1.40). Catalysed by pyruvate kinase: pyk (FLP23_08810).

Pyruvate oxidation, pyruvate => acetyl-CoA (module M00307, complete in this genome):
Step 1: Pyruvate + Thiamin diphosphate => 2-(alpha-Hydroxyethyl)thiamine diphosphate. Pyruvate + Thiamin diphosphate <=> 2-(alpha-Hydroxyethyl)thiamine diphosphate + CO2 (R00014, EC 1.2.4.1). Catalysed by pyruvate dehydrogenase E1 component: aceE (FLP23_09470).
Step 2: 2-(alpha-Hydroxyethyl)thiamine diphosphate + Enzyme N6-(lipoyl)lysine <=> [Dihydrolipoyllysine-residue acetyltransferase] S-acetyldihydrolipoyllysine + Thiamin diphosphate (R03270, EC 1.2.4.1). Catalysed by pyruvate dehydrogenase E1 component: aceE.
Step 3: [Dihydrolipoyllysine-residue acetyltransferase] S-acetyldihydrolipoyllysine <=> Acetyl-CoA + Enzyme N6-(dihydrolipoyl)lysine. Acetyl-CoA + Enzyme N6-(dihydrolipoyl)lysine <=> CoA + [Dihydrolipoyllysine-residue acetyltransferase] S-acetyldihydrolipoyllysine (R02569, EC 2.3.1.12). Catalysed by pyruvate dehydrogenase E2 component (dihydrolipoyllysine-residue acetyltransferase): sucB (FLP23_09345).
Alternative to steps 1-3: Pyruvate => Acetyl-CoA. Pyruvate + CoA + NAD+ <=> Acetyl-CoA + CO2 + NADH + H+ (R00209, EC 1.2.1.104). Catalysed by pyruvate dehydrogenase E1 component: aceE; dihydrolipoyl dehydrogenase: lpdA (FLP23_09340); pyruvate dehydrogenase E2 component (dihydrolipoyllysine-residue acetyltransferase): sucB.
Step 4: Enzyme N6-(dihydrolipoyl)lysine <=> Enzyme N6-(lipoyl)lysine. Enzyme N6-(dihydrolipoyl)lysine + NAD+ <=> Enzyme N6-(lipoyl)lysine + NADH + H+ (R07618, EC 1.8.1.4). Catalysed by dihydrolipoyl dehydrogenase: lpdA.

Further reactions:
alpha-D-Glucose <=> beta-D-Glucose (R01602, EC 5.1.3.3). Catalysed by aldose 1-epimerase: FLP23_04505, FLP23_04510.
beta-D-Glucose => beta-D-Glucose 6-phosphate. ATP + beta-D-Glucose <=> ADP + beta-D-Glucose 6-phosphate (R01600, EC 2.7.1.2). Catalysed by glucokinase: FLP23_04460, FLP23_08050.
beta-D-Glucose => beta-D-Glucose 6-phosphate. Polyphosphate + beta-D-Glucose <=> Polyphosphate + beta-D-Glucose 6-phosphate (R02187, EC 2.7.1.63). Catalysed by polyphosphate glucokinase: FLP23_09420.
alpha-D-Glucose 6-phosphate <=> beta-D-Glucose 6-phosphate (R02739, EC 5.3.1.9). Catalysed by glucose-6-phosphate isomerase: FLP23_08675.
alpha-D-Glucose 6-phosphate <=> beta-D-Fructose 6-phosphate (R02740, EC 5.3.1.9). Catalysed by glucose-6-phosphate isomerase: FLP23_08675.
D-Fructose 6-phosphate <=> D-Fructose 1,6-bisphosphate. Diphosphate + D-Fructose 6-phosphate <=> Orthophosphate + D-Fructose 1,6-bisphosphate (R00764, EC 2.7.1.90). Catalysed by ATP-dependent phosphofructokinase / diphosphate-dependent phosphofructokinase: FLP23_03170.
Acetate => Acetyl-CoA. ATP + Acetate + CoA <=> AMP + Diphosphate + Acetyl-CoA (R00235, EC 6.2.1.1). Catalysed by acetyl-CoA synthetase: acs (FLP23_00885), acs (FLP23_02540).
Acetaldehyde <=> Acetate. Acetaldehyde + NAD+ + H2O <=> Acetate + NADH + H+ (R00710, EC 1.2.1.3). Catalysed by aldehyde dehydrogenase (NAD+): FLP23_10005.
(S)-Lactate <=> Pyruvate. (S)-Lactate + NAD+ <=> Pyruvate + NADH + H+ (R00703, EC 1.1.1.27). Catalysed by L-lactate dehydrogenase: FLP23_07815.
D-Glucose 1-phosphate => alpha-D-Glucose. D-Glucose 1-phosphate + H2O <=> alpha-D-Glucose + Orthophosphate (R00947, EC 3.1.3.10). Catalysed by glucose-1-phosphatase: FLP23_10380.
D-Glucose 1-phosphate <=> alpha-D-Glucose 6-phosphate (R00959, EC 5.4.2.2). Catalysed by phosphoglucomutase: FLP23_02280.

Modules complete in this genome:
Glycolysis, core module involving three-carbon compounds (M00002)
Glycolysis (Embden-Meyerhof pathway), glucose => pyruvate (M00001)
Pyruvate oxidation, pyruvate => acetyl-CoA (M00307)
